Glycerol degradation via glycerol kinase pathway in Mycolicibacterium rhodesiae

Class: Polyol metabolism. Proteins placed by automatic annotation (unreviewed entries).

Sub-pathway: sn-glycerol 3-phosphate from glycerol
Step 1 of 1: glycerol kinase (EC 2.7.1.30). Genes: glpK (BST42_19060, A0A1X0IQU1), glpK (BST42_06815, A0A1X0J2R4)
  glycerol + ATP = sn-glycerol 3-phosphate + ADP + H(+) [RHEA:21644]
